Phosphonate and phosphinate metabolism - Cryptococcus deneoformans JEC21
KEGG pathway cne00440
Organism: Cryptococcus deneoformans JEC21 (Eukaryotes > Fungi > Basidiomycetes > Tremellomycetes)
The steps and any description are KEGG's general ones. This genome's genes are matched to them by orthology.
Class: Metabolism > Metabolism of other amino acids

[Reactions]
CMP-2-aminoethylphosphonate => Diacylglyceryl-2-aminoethylphosphonate. CMP-2-aminoethylphosphonate + 1,2-Diacyl-sn-glycerol <=> CMP + Diacylglyceryl-2-aminoethylphosphonate (R04920, EC 2.7.8.1). Catalysed by ethanolaminephosphotransferase: CNF04740.
N-Trimethyl-2-aminoethylphosphonate => CMP-N-trimethyl-2-aminoethylphosphonate. CTP + N-Trimethyl-2-aminoethylphosphonate <=> Diphosphate + CMP-N-trimethyl-2-aminoethylphosphonate (R02590, EC 2.7.7.15). Catalysed by choline-phosphate cytidylyltransferase: CNA04100.
